Organism: Gossypium mustelinum. Proteins placed by automatic annotation (unreviewed entries).

Member: glutamate synthase (NADH) (EC 1.4.1.14). Genes: E1A91_D12G283600v1 (A0A5D2SLZ4), E1A91_A12G272400v1 (A0A5D2WZU5), E1A91_A05G448300v1 (A0A5D2ZIU7)
  2 L-glutamate + NAD(+) = L-glutamine + 2-oxoglutarate + NADH + H(+) [RHEA:13753]
Other members. Genes: E1A91_D01G226800v1 (A0A5D2WB40), E1A91_A01G209300v1 (A0A5D3AHK5)

Pathway: nitrogen metabolism (energy metabolism) in Gossypium mustelinum.
